L-arginine degradation via ADI pathway in Mycolicibacterium celeriflavum

Class: Amino-acid degradation. Proteins placed by automatic annotation (unreviewed entries).

Sub-pathway: carbamoyl phosphate from L-arginine
Step 1 of 2: arginine deiminase (EC 3.5.3.6). Genes: arcA (MCEL_42660, A0A7I7RP64)
  L-arginine + H2O = L-citrulline + NH4(+) [RHEA:19597]
